L-Ndelta-acetylornithine biosynthesis in Ectocarpus crouaniorum
Subsystem of 16bestgem Ectocarpus crouaniorum 2c MALE, a genome-scale metabolic model of Ectocarpus crouaniorum. It holds 6 reactions and 15 genes.

reaction | equation | compartment | EC | gene rule | PMID
L-Arginine amidinohydrolase | H2O + L-arginine <=> urea + L-ornithine | cytosol | - | (E_crouaniorum_2c_M_contig14_2767_1) or (E_crouaniorum_2c_M_contig4_12128_1) or (E_crouaniorum_2c_M_contig13_2322_1) or (E_crouaniorum_2c_M_contig7_16582_1 and E_crouaniorum_2c_M_contig37_11229_1) or (E_crouaniorum_2c_M_contig21_6163_1) or (E_crouaniorum_2c_M_contig28_8287_1) or (E_crouaniorum_2c_M_contig53_14676_1) or (E_crouaniorum_2c_M_contig13_2321_1) | -
Ornithine--oxo-glutarate aminotransferase | L-ornithine + 2-oxoglutarate <=> L-glutamate + L-glutamate-5-semialdehyde | cytosol | - | (E_crouaniorum_2c_M_contig9_17655_1) or (E_crouaniorum_2c_M_contig19_4653_1) or (E_crouaniorum_2c_M_contig19_4652_1) | -
ATP:L-glutamate 5-phosphotransferase | L-glutamate + ATP => γ-L-glutamyl 5-phosphate + ADP | cytosol | - | (E_crouaniorum_2c_M_contig2_5382_1) or (E_crouaniorum_2c_M_contig16_3361_1) | -
L-Glutamate-5-semialdehyde:NADP+ 5-oxidoreductase (phosphorylationg) | γ-L-glutamyl 5-phosphate + NADPH + H+ => L-glutamate-5-semialdehyde + phosphate + NADP+ | cytosol | - | E_crouaniorum_2c_M_contig16_3361_1 | -
L-glutamate 5-semialdehyde dehydratase (spontaneous) | H+ + H2O + (S)-1-pyrroline-5-carboxylate <=> L-glutamate-5-semialdehyde | cytosol | - | - | -
RXN-14903 | an electron-transfer quinone + L-proline => H+ + (S)-1-pyrroline-5-carboxylate + an electron-transfer quinol | cytosol | - | E_crouaniorum_2c_M_contig47_13355_1 | -